Nucleotide Metabolism in Hymenobacter swuensis DY53
Subsystem of EMBL GEMs Hymenobacter swuensis DY53, a genome-scale metabolic model of Hymenobacter swuensis DY53. It holds 3 reactions and 3 genes.
The model file names no subsystems; reactions are grouped by the subsystem or pathway that their identifiers have in BiGG, VMH, KEGG or MetaCyc, so a group may be only a fragment of its pathway.

1. Adenylate kinase (Inorganic triphosphate), EC 2.7.4.3
   AMP + Inorganic triphosphate ⇌ ADP + Diphosphate  (cytosol)
   Genes: WP_044001141.1

2. CTP synthase  NH3, EC 6.3.4.2
   ATP + Ammonium + UTP → ADP + CTP + 2 H+ + Phosphate  (cytosol)
   Genes: WP_052346194.1

3. 5-Methylcytosine aminohydrolase, EC 3.5.4.1
   H+ + H2O + 5-Methylcytosine ⇌ Ammonium + Thymine  (cytosol)
   Genes: WP_044004093.1

Genes: WP_044001141.1, WP_052346194.1, WP_044004093.1